MapMan bin: Protein biosynthesis > ribosome biogenesis > small ribosomal subunit (SSU) > SSU processome > pre-40S ribosomal subunit nuclear assembly > MPP10 module
Species: Davidia involucrata
Database: MapMan bin assignment (PLAZA 5.0)
Identifier: 17.1.3.2.1.1
Parent bin: Protein biosynthesis > ribosome biogenesis > small ribosomal subunit (SSU) > SSU processome > pre-40S ribosomal subunit nuclear assembly
Child terms with annotated genes: Protein biosynthesis > ribosome biogenesis > small ribosomal subunit (SSU) > SSU processome > pre-40S ribosomal subunit nuclear assembly > MPP10 module > assembly factor (Imp3) (2); Protein biosynthesis > ribosome biogenesis > small ribosomal subunit (SSU) > SSU processome > pre-40S ribosomal subunit nuclear assembly > MPP10 module > assembly factor (Mpp10) (1)

Protein biosynthesis > ribosome biogenesis > small ribosomal subunit (SSU) > SSU processome > pre-40S ribosomal subunit nuclear assembly > MPP10 module > assembly factor (Imp3) (2):
Dinv33871, Dinv34904

Protein biosynthesis > ribosome biogenesis > small ribosomal subunit (SSU) > SSU processome > pre-40S ribosomal subunit nuclear assembly > MPP10 module > assembly factor (Mpp10) (1):
Dinv20637
